Vagococcus lutrae AT19
======================

Carbohydrate-active enzymes of this genome, by CAZy family (locus or protein name [GenBank protein]).
Taxonomy ID: 81947
Lineage: cellular organisms; Bacteria; Bacillati; Bacillota; Bacilli; Lactobacillales; Enterococcaceae; Vagococcus
Glycoside Hydrolases (GH) in 34 proteins; GlycosylTransferases (GT) in 20 proteins; Polysaccharide Lyases (PL) in 2 proteins; Carbohydrate Esterases (CE) in 3 proteins; Carbohydrate-Binding Modules (CBM) in 4 proteins

GH1
  M2905_06355 [UQF18271.1]
  M2905_07575 [UQF18495.1]
  M2905_02965 [UQF19399.1]
  M2905_08780 [UQF18719.1]
  M2905_00425 [UQF18934.1]
GH2
  M2905_06380 [UQF18276.1]
GH4
  M2905_01140 [UQF19062.1]
  M2905_06555 [UQF18311.1]
GH13
  M2905_08735 (TreC) [UQF18710.1]
  M2905_02285 [UQF19271.1]
  M2905_02280 [UQF19270.1]
GH18
  M2905_08520 [UQF18668.1]
GH20
  M2905_00445 [UQF18938.1]
  M2905_06335 [UQF18267.1]
GH23
  M2905_01960 [UQF19211.1]
  M2905_03235 [UQF19447.1]
GH29
  M2905_06330 [UQF18266.1]
GH32
  M2905_07770 [UQF18530.1]
GH35
  M2905_04430 [UQF19666.1]
  M2905_06480 [UQF18296.1]
GH36
  M2905_05285 [UQF18093.1]
GH38
  M2905_07830 [UQF18542.1]
GH65
  M2905_02360 [UQF19285.1]
GH73
  M2905_09175 (fragment) [UQF19796.1]
  M2905_03480 [UQF19493.1]
  M2905_05030 [UQF18046.1]
GH84
  M2905_06375 [UQF18275.1]
GH88
  M2905_07035 [UQF18401.1]
GH92
  M2905_07845 [UQF18545.1]
GH125
  M2905_07835 [UQF18543.1]
GH151
  M2905_08670 [UQF18698.1]
GH170
  M2905_07475 [UQF18475.1]
  M2905_01880 [UQF19197.1]
GHnc
  M2905_04635 [UQF19705.1]
GT2
  M2905_05105 [UQF18058.1]
  M2905_05075 [UQF18054.1]
  M2905_07665 [UQF18509.1]
  M2905_05080 [UQF18055.1]
  M2905_05035 [UQF18047.1]
  M2905_07685 [UQF18513.1]
GT2+GT2
  M2905_05100 [UQF19768.1]
GT4
  M2905_04485 [UQF19676.1]
  M2905_04490 [UQF19677.1]
  M2905_04935 [UQF18027.1]
  M2905_04940 [UQF18028.1]
  M2905_04965 [UQF18033.1]
GT8
  M2905_07580 [UQF19783.1]
GT28
  M2905_09315 (MurG) [UQF18805.1]
GT51
  M2905_02430 [UQF19298.1]
  M2905_04210 [UQF19622.1]
  M2905_01975 [UQF19214.1]
GT119
  M2905_04325 [UQF19645.1]
  M2905_02750 [UQF19359.1]
GTnc
  M2905_05045 [UQF19766.1]
PL12
  M2905_07015 [UQF18397.1]
CE4
  M2905_08790 [UQF18721.1]
CE7
  M2905_00495 [UQF18948.1]
CE9
  M2905_08410 (NagA) [UQF18648.1]
CBM50
  M2905_01560 [UQF19144.1]
  M2905_00540 [UQF18957.1]
CBM50+CBM50+CBM50+CBM50+CBM50+CBM50+CBM50
  M2905_09520 [UQF19799.1]
CBM70+PL8
  M2905_07005 [UQF18395.1]